A KEGG organism pathway
Organism: Streptomyces glaucescens (Prokaryotes > Bacteria > Actinomycetota > Streptomyces)
Projected from a reference pathway through KEGG orthologs, so not all of it need apply to this organism.

## Reactions
  3-Hydroxy-3-(4-methylpent-3-en-1-yl)glutaryl-CoA => 7-Methyl-3-oxo-6-octenoyl-CoA. 3-Hydroxy-3-(4-methylpent-3-en-1-yl)glutaryl-CoA <=> 7-Methyl-3-oxo-6-octenoyl-CoA + Acetate (R08090, EC 4.1.3.4). Catalysed by hydroxymethylglutaryl-CoA lyase: SGLAU_12670.
  7-Methyl-3-oxo-6-octenoyl-CoA => 5-Methylhex-4-enoyl-CoA. 7-Methyl-3-oxo-6-octenoyl-CoA + CoA <=> 5-Methylhex-4-enoyl-CoA + Acetyl-CoA (R08091, EC 2.3.1.16). Catalysed by acetyl-CoA acyltransferase: SGLAU_25780, SGLAU_05290.
  (2E)-5-Methylhexa-2,4-dienoyl-CoA => 3-Hydroxy-5-methylhex-4-enoyl-CoA. (2E)-5-Methylhexa-2,4-dienoyl-CoA + H2O <=> 3-Hydroxy-5-methylhex-4-enoyl-CoA (R08093, EC 4.2.1.17). Catalysed by enoyl-CoA hydratase: SGLAU_15105; 3-hydroxyacyl-CoA dehydrogenase / enoyl-CoA hydratase / 3-hydroxybutyryl-CoA epimerase: SGLAU_28150.
  3-Hydroxy-5-methylhex-4-enoyl-CoA => 5-Methyl-3-oxo-4-hexenoyl-CoA. 3-Hydroxy-5-methylhex-4-enoyl-CoA + NAD+ <=> 5-Methyl-3-oxo-4-hexenoyl-CoA + NADH + H+ (R08094, EC 1.1.1.35). Catalysed by 3-hydroxyacyl-CoA dehydrogenase / enoyl-CoA hydratase / 3-hydroxybutyryl-CoA epimerase: SGLAU_28150.
  5-Methyl-3-oxo-4-hexenoyl-CoA => 3-Methylcrotonyl-CoA. 5-Methyl-3-oxo-4-hexenoyl-CoA + CoA <=> 3-Methylcrotonyl-CoA + Acetyl-CoA (R08095, EC 2.3.1.16). Catalysed by acetyl-CoA acyltransferase: SGLAU_25780, SGLAU_05290.

## Compounds on the reference map, across all species
3-(4-Methylpent-3-en-1-yl)pent-2-enedioyl-CoA; Geranial; Geraniol; Geranoyl-CoA; 3-Methylcrotonyl-CoA; 3-Hydroxy-3-(4-methylpent-3-en-1-yl)glutaryl-CoA; cis-Citral; (R)-(+)-Citronellal; beta-Citronellol; Nerol; (S)-(-)-Citronellal; (-)-Citronellol; Geranic acid; Citronellate; Citronellyl-CoA; trans-Geranyl-CoA; 7-Methyl-3-oxo-6-octenoyl-CoA; (2E)-5-Methylhexa-2,4-dienoyl-CoA; 3-Hydroxy-5-methylhex-4-enoyl-CoA; 5-Methylhex-4-enoyl-CoA; 5-Methyl-3-oxo-4-hexenoyl-CoA

Name of this pathway: Geraniol degradation - Streptomyces glaucescens
KEGG pathway sgu00281
Class: Metabolism > Metabolism of terpenoids and polyketides

## Related pathways
  Valine, leucine and isoleucine degradation
